Organism: Neisseria zalophi. Proteins placed by automatic annotation (unreviewed entries).

Member: thymidylate synthase (EC 2.1.1.45). Genes: thyA (D0T92_00015, A0A5J6PRT8)
  dUMP + (6R)-5,10-methylene-5,6,7,8-tetrahydrofolate = 7,8-dihydrofolate + dTMP [RHEA:12104]

Pathway: dTTP biosynthesis (pyrimidine metabolism) in Neisseria zalophi.
